Exchange and demand reactions in Psychroflexus halocasei DSM 23581
Subsystem of EMBL GEMs Psychroflexus halocasei DSM 23581, a genome-scale metabolic model of Psychroflexus halocasei DSM 23581. It holds 116 reactions.

Boundary reactions, extracellular space, both ways: D-Glucose; H2O; H+; 2-Oxobutanoate; L-Leucine; 3'-GMP; 4-Aminobenzoate; L-Alanine; Chloride; 4-Aminobutanoate; Acetaldehyde; Acetate; Choline; Phosphate; Adenosine; Ammonium; L-Malate; D-Alanyl-D-alanine; L-Asparagine; D-Alanine; L-Glutamine; Glycine; L-Threonine; L-Arginine; Cys-Gly; Maltose; Amylose (n=300 repeat units, alpha-1,4-glc); N-Acetyl-D-glucosamine(anhydrous)N-Acetylmuramic acid; Fe3+; L-Lysine; Ornithine; Arsenite; Arsenate; Potassium; L-Proline; Methanol; Butyrate (n-C4:0); Benzoate; Calcium; Catechol; Citrate; Magnesium; Mn2+; Co2+; Zinc; Formate; Oxalate; CO2; Cu2+; O2; L-Glutamate; Cytidine; Deoxyadenosine; Deoxycytidine; Dodecanoate (n-C12:0); D-Serine; Deoxyuridine; Phosphoethanolamine KDO(2)-lipid (A); Hexadecanoate (n-C16:0); Hexadecenoate (n-C16:1); Octadecanoate (n-C18:0); Tetradecanoate (n-C14:0); Ethanol; H2; Fe2+; Folate; Fumarate; Sn-Glycero-3-phosphoethanolamine; Galactitol; D-Gluconate; D-Glucuronate; Glycine betaine; Glycolate; Glycogen (n=1500 repeat units) (glc alpha 1,4/6 glc); Glycerol; 4-Amino-4-deoxy-L-arabinose modified core oligosaccharide lipid A (G. metallireducens, variant 2); Guanine; Hydrogen sulfide; 4-Hydroxyphenylacetate; Hypoxanthine; Isobutyrate; Indole 3 acetaldehyde; L-Isoleucine; KDO(2)-lipid IV(A); L-alanine-L-glutamate; Maltoheptaose; Maltohexaose; D-Mannose 1-phosphate; Melibiose; Undecaprenyl diphosphate; Nitrous oxide; NMN; Nitrite; Nitrate; Nitric oxide; Uridine; Phenylacetic acid; Propionate (n-C3:0); L-Prolinylglycine; O-Phospho-L-serine; Putrescine; Pyridoxine; Pyruvate; Sulfate; Urate; L-Valine; Sulfur; Thiamin; Thymidine; Toluene; Tetradecenoate (n-C14:1); Undecaprenyl phosphate; Xanthine.
Boundary reactions, cytosol, leaves the system: 5'-deoxyribose; Heme O; Lipoate (protein bound).